One subsystem of EMBL GEMs Granulicella mallensis MP5ACTX8, a genome-scale metabolic model of Granulicella mallensis MP5ACTX8: 34 reactions and 19 genes.
The model file names no subsystems; reactions are grouped by the subsystem or pathway that their identifiers have in BiGG, VMH, KEGG or MetaCyc, so a group may be only a fragment of its pathway.

- Acetaldehyde [extracellular space] ⇌ Acetaldehyde [cytosol]. Acetaldehyde reversible transport, spontaneous (no gene).
- L-Arginine [extracellular space] + H+ [extracellular space] → L-Arginine [cytosol] + H+ [cytosol]. L arganine reversible transport via proton symport, encoded by WP_014263650.1.
- L-Arginine [extracellular space] ⇌ L-Arginine [cytosol]. ARGtiDF, encoded by WP_014265973.1.
- L-Aspartate [extracellular space] + 2 H+ [extracellular space] → L-Aspartate [cytosol] + 2 H+ [cytosol]. Aspartate transport via proton symport (2 H), encoded by WP_014264475.1.
- Benzoate [extracellular space] ⇌ Benzoate [cytosol]. Benzoate transport (diffusion), spontaneous (no gene).
- Choline [extracellular space] + H+ [extracellular space] ⇌ Choline [cytosol] + H+ [cytosol]. Choline transport via proton symport, no gene assigned.
- Citrate [extracellular space] + H+ [extracellular space] → Citrate [cytosol] + H+ [cytosol]. Citrate reversible transport via symport, encoded by WP_014266300.1.
- CO2 [extracellular space] ⇌ CO2 [cytosol]. CO2 transporter via diffusion, spontaneous (no gene).
- Deoxycytidine [extracellular space] + H+ [extracellular space] → Deoxycytidine [cytosol] + H+ [cytosol]. Deoxycytidine transport in via proton symport, encoded by WP_014264309.1.
- L-Fucose [extracellular space] + H+ [extracellular space] ⇌ L-Fucose [cytosol] + H+ [cytosol]. L-fucose transport via proton symport, encoded by WP_014266124.1.
- Fumarate [extracellular space] + 2 H+ [extracellular space] → Fumarate [cytosol] + 2 H+ [cytosol]. Fumarate transport via proton symport (2 H), encoded by WP_014264475.1.
- D-Glucose [extracellular space] + H+ [extracellular space] → D-Glucose [cytosol] + H+ [cytosol]. D-glucose transport in via proton symport, encoded by WP_014265448.1 or WP_014266773.1.
- Reduced glutathione [extracellular space] → Reduced glutathione [cytosol]. Glutathione transport, no gene assigned.
- Guanine [extracellular space] + H+ [extracellular space] → Guanine [cytosol] + H+ [cytosol]. Guanine reversible transport via proton symport, encoded by WP_014263440.1.
- H2O [extracellular space] ⇌ H2O [cytosol]. H2O transport via diffusion, encoded by WP_014263496.1 (can also be spontaneous).
- Hydrogen sulfide [extracellular space] ⇌ Hydrogen sulfide [cytosol]. H2St, spontaneous (no gene).
- H+ [extracellular space] + Hypoxanthine [extracellular space] → H+ [cytosol] + Hypoxanthine [cytosol]. Hypoxanthine reversible transport via proton symport, encoded by WP_014263440.1.
- H+ [extracellular space] + Indole [extracellular space] ⇌ H+ [cytosol] + Indole [cytosol]. Indole transport via proton symport, reversible, no gene assigned.
- H+ [extracellular space] + Lactose [extracellular space] ⇌ H+ [cytosol] + Lactose [cytosol]. Lactose transport via proton symport, no gene assigned.
- H+ [extracellular space] + L-Lactate [extracellular space] ⇌ H+ [cytosol] + L-Lactate [cytosol]. L lactate reversible transport via proton symport, encoded by WP_014265952.1.
- L-Lysine [extracellular space] ⇌ L-Lysine [cytosol]. LYStiDF, encoded by WP_014265973.1.
- 2 H+ [extracellular space] + L-Malate [extracellular space] → 2 H+ [cytosol] + L-Malate [cytosol]. Malate transport via proton symport (2 H), encoded by WP_014264475.1.
- Sodium [cytosol] + H+ [extracellular space] → H+ [cytosol] + Sodium [extracellular space]. Sodium proton antiporter  HNA is 11, encoded by WP_014263326.1.
- Ammonium [extracellular space] ⇌ Ammonium [cytosol]. Ammonia reversible transport, encoded by WP_014266499.1 or WP_014267464.1 (can also be spontaneous).
- O2 [extracellular space] ⇌ O2 [cytosol]. O2 transport  diffusion, spontaneous (no gene).
- H+ [extracellular space] + Phosphate [extracellular space] ⇌ H+ [cytosol] + Phosphate [cytosol]. Phosphate reversible transport via symport, encoded by WP_014267695.1.
- H+ [extracellular space] + L-Proline [extracellular space] ⇌ H+ [cytosol] + L-Proline [cytosol]. L proline reversible transport via proton symport, encoded by WP_014263793.1 or WP_014267955.1.
- Sodium [extracellular space] + L-Proline [extracellular space] → Sodium [cytosol] + L-Proline [cytosol]. Na+/Proline-L symporter, encoded by WP_014264956.1.
- H+ [extracellular space] + Pyruvate [extracellular space] ⇌ H+ [cytosol] + Pyruvate [cytosol]. Pyruvate transport in via proton symport, encoded by WP_014265952.1.
- 2 H+ [extracellular space] + Succinate [extracellular space] → 2 H+ [cytosol] + Succinate [cytosol]. Succinate transport via proton symport (2 H), encoded by WP_014264475.1.
- H+ [extracellular space] + Succinate [extracellular space] ⇌ H+ [cytosol] + Succinate [cytosol]. Succinate transport via proton symport, no gene assigned.
- H+ [extracellular space] + Uridine [extracellular space] → H+ [cytosol] + Uridine [cytosol]. Uridine transport in via proton symport, encoded by WP_014264309.1.
- Ornithine [extracellular space] ⇌ Ornithine [cytosol]. Ornithine transport via diffusion, encoded by WP_014265973.1.
- Ornithine [cytosol] + Putrescine [extracellular space] ⇌ Putrescine [cytosol] + Ornithine [extracellular space]. Putrescine/ornithine antiporter, encoded by WP_014265920.1.

Subsystem: Transport, extracellular